MapMan bin: Protein translocation > nucleus > nucleocytoplasmic transport > cargo receptor activities > export karyopherin (XPO1)
Species: Chara braunii
Database: MapMan bin assignment (PLAZA 5.0)
Identifier: 23.5.1.2.9
Parent bin: Protein translocation > nucleus > nucleocytoplasmic transport > cargo receptor activities

Genes assigned to this bin (1):
- CBR_g23104
